Organism: Beta vulgaris subsp. vulgaris
Source: MapMan bin assignment (MapMan store resource 534)

Genes assigned to this bin (1):
- bv4_075310_eedo

MapMan bin: Secondary metabolism > terpenoids > mevalonate pathway > isopentenyl diphosphate isomerase
Identifier: 9.1.1.7
Parent bin: Secondary metabolism > terpenoids > mevalonate pathway
